N(7)-methylguanine-tRNA biosynthesis in Arcanobacterium phocae

Class: tRNA modification. Proteins placed by automatic annotation (unreviewed entries).

Member: tRNA (guanine(46)-N(7))-methyltransferase (EC 2.1.1.33). Genes: trmB (SAMN04489737_1246, A0A1H2LHT2)
  guanosine(46) in tRNA + S-adenosyl-L-methionine = N(7)-methylguanosine(46) in tRNA + S-adenosyl-L-homocysteine [RHEA:42708]
